# Vesicle trafficking > post-Golgi trafficking > vesicle tethering > TRAPP-II complex-specific components > component TRS120/VAN4

Organism: Sequoiadendron giganteum
Source: MapMan bin assignment (PLAZA 5.0)

Genes assigned to this bin (2):
- SEGI_04045
- SEGI_21363

Identifier: 22.3.4.6.1
Parent bin: Vesicle trafficking > post-Golgi trafficking > vesicle tethering > TRAPP-II complex-specific components
